Exchange and demand reactions in Lactobacillus kullabergensis Biut2
Subsystem of EMBL GEMs Lactobacillus kullabergensis Biut2, a genome-scale metabolic model of Lactobacillus kullabergensis Biut2. It holds 144 reactions.

Boundary reactions, extracellular space, both ways: (S)-Propane-1,2-diol; D-Glucose; H2O; 2',3'-Cyclic AMP; 2',3'-Cyclic CMP; 2',3'-Cyclic GMP; 2',3'-Cyclic UMP; Meso-2,6-Diaminoheptanedioate; H+; 2 Hydroxymethyl phenol; 2-Oxobutanoate; 2-Phosphoglycolate; L-Leucine; L-Alanine; 4-Hydroxy-L-threonine; Chloride; Dextrin; L Arabinitol; Acetaldehyde; Choline; N-Acetylmuramate; Phosphate; Adenosine; Ammonium; Aminoimidazole-riboside; 2-Oxoglutarate; L-Malate; D-Alanyl-D-alanine; L-Cysteine; D-Alanine; L-Glutamine; Glycine; L-Serine; L-Threonine; L-Arginine; Cys-Gly; Maltose; D Arabinose; Arbutin; L-Lysine; Ornithine; L-Phenylalanine; Potassium; L-Proline; Cellobiose; Methanol; Alpha Methyl D glucoside; Beta Methylglucoside; Butanesulfonate; Benzoate; Calcium; Cellulose (n=6 repeating units); Choline sulfate; Chorismate; Citrate; L-Citrulline; Magnesium; Mn2+; Co2+; Zinc; Succinate; Formate; CO2; Coenzyme A; L-Carnitine; Cu2+; O2; L-Glutamate; Cytidine; 2-Dehydro-3-deoxy-D-gluconate; D-Lactate; Dimethyl sulfide; Dimethyl sulfoxide; Deoxyribose; D-Serine; DTMP; Ethanolamine; Fe2+; Enterochelin; Fe-enterobactin; Folate; D-Fructose; Fructoselysine; Fumarate; Sn-Glycero-3-phosphoethanolamine; D-Galactose; D-Glucosamine; D-Glyceraldehyde; Glycine betaine; Glycerol; Guanosine; Guanine; Hydrogen sulfide; L-Histidine; 4-Hydroxyphenylacetate; Hydroquinone; Hypoxanthine; Indole 3 acetaldehyde; L-Isoleucine; Lactose; L-Lactate; Maltoheptaose; D-Mannose; Two linked disacharide pentapeptide murein units (uncrosslinked, middle of chain); Two disacharide linked murein units, pentapeptide crosslinked tetrapeptide (A2pm->D-ala) (middle of chain); Two disacharide linked murein units, pentapeptide corsslinked tripeptide (A2pm->A2pm) (middle of chain); Three linked disacharide pentapeptide murein units (uncrosslinked, middle of chain); Three disacharide linked murein units (pentapeptide crosslinked tetrapeptide (A2pm->D-ala) tetrapeptide corsslinked tetrapeptide (A2pm->D-ala)) (middle of chain); Melibiose; L-Methionine; D-Mannitol; Undecaprenyl-diphospho-N-acetylmuramoyl-(N-acetylglucosamine)-L-ala-D-glu-meso-2,6-diaminopimeloyl-D-ala-D-ala; Undecaprenyl diphosphate; NMN; Nitrite; Nitrate; Uridine; Undecaprenyl diphosphate galactose-rhamnose-mannose-abequose-acetyl; (R)-Pantothenate; Putrescine; Pyruvate; Quinate; Urate; L-Tryptophan; L-Tyrosine; L-Valine; Raffinose; Urea; D-Ribose; Salmochelin-S4-Fe-III; Salmochelin-S4; Salicin; Shikimate; Sulfur; Sucrose; Thiamin; Trehalose; Undecaprenyl phosphate; Uracil; Xanthine; Xanthosine; D-Xylose.

Boundary reactions, cytosol, leaves the system: 2-Octaprenyl-6-hydroxyphenol; 5'-deoxyribose.